Organism: Helianthus annuus
Source: MapMan bin assignment (PLAZA 5.0)

Genes assigned to this bin (1):
- HanXRQChr04g0120491

MapMan bin: Protein translocation > nucleus > nucleocytoplasmic transport > cargo receptor activities > export karyopherin (XPO2)
Identifier: 23.5.1.2.10
Parent bin: Protein translocation > nucleus > nucleocytoplasmic transport > cargo receptor activities
